Homologous recombination - Streptococcus dentalis
KEGG pathway sden03440
Organism: Streptococcus dentalis (Prokaryotes > Bacteria > Bacilli > Streptococcus)
Genes are placed on KEGG's reference pathway by orthology. The organism may not use every step.
Class: Genetic Information Processing > Replication and repair

Genes:
- recJ (SM121_05550): (GenBank) single-stranded-DNA-specific exonuclease RecJ [K07462; EC 3.1.-.-]
- SM121_01005: single-stranded DNA-binding protein [K03111]
- SM121_03810: single-stranded DNA-binding protein [K03111]
- ssb (SM121_04715): (GenBank) single-stranded DNA-binding protein [K03111]
- recF (SM121_02280): (GenBank) DNA replication/repair protein RecF [K03629]
- recO (SM121_01985): (GenBank) DNA repair protein RecO [K03584]
- recR (SM121_08510): (GenBank) recombination mediator RecR [K06187]
- recA (SM121_02590): (GenBank) recombinase RecA [K03553]
- polA (SM121_01520): (GenBank) DNA polymerase I [K02335; EC 2.7.7.7]
- ruvA (SM121_02575): (GenBank) Holliday junction branch migration protein RuvA [K03550]
- ruvB (SM121_01855): (GenBank) Holliday junction branch migration DNA helicase RuvB [K03551; EC 5.6.2.4]
- recG (SM121_03935): (GenBank) ATP-dependent DNA helicase RecG [K03655; EC 5.6.2.4]
- SM121_03430: ATP-dependent RecD-like DNA helicase [K03581; EC 3.1.11.5]
- SM121_08050: DNA polymerase III subunit alpha [K02337; EC 2.7.7.7]
- SM121_00585: PolC-type DNA polymerase III [K03763; EC 2.7.7.7]
- dnaN (SM121_02210): (GenBank) DNA polymerase III subunit beta [K02338; EC 2.7.7.7]
- dnaX (SM121_05640): (GenBank) DNA polymerase III subunit gamma/tau [K02343; EC 2.7.7.7]
- holA (SM121_08415): (GenBank) DNA polymerase III subunit delta [K02340; EC 2.7.7.7]
- SM121_04480: DNA polymerase III subunit delta' [K02341; EC 2.7.7.7]
- SM121_03335: 3'-5' exonuclease [K02342; EC 2.7.7.7]
- SM121_09360: primosomal protein N' [K04066; EC 5.6.2.4]
